Organism: Manihot esculenta
Source: MapMan bin assignment (MapMan store resource 540)

Genes assigned to this bin (6):
LOC110614646, manes.15g004700, manes.03g125100, LOC110610515, LOC110599946, LOC110613388

MapMan bin: Enzyme classification > EC_5 isomerases > EC_5.2 cis-trans-isomerase
Identifier: 50.5.2
Parent bin: Enzyme classification > EC_5 isomerases
